Fructose and mannose metabolism in alpha proteobacterium HIMB59
Subsystem of KBase model GCF_000299115.1, a genome-scale metabolic model of alpha proteobacterium HIMB59. It holds 3 reactions and 3 genes.
The model file names no subsystems; reactions are grouped by the subsystem or pathway that their identifiers have in BiGG, VMH, KEGG or MetaCyc, so a group may be only a fragment of its pathway.

1. GDP:D-mannose-1-phosphate guanylyltransferase, EC 2.7.7.22
   GDP + D-Mannose1-phosphate <=> Phosphate + GDP-mannose  (cytosol)
   Genes: HIMB59_RS04325

2. D-Glucitol:NAD+ 2-oxidoreductase, EC 1.1.1.124, 1.1.1.138, 1.1.1.14
   NAD + Sorbitol <=> NADH + H+ + D-Fructose  (cytosol)
   Genes: HIMB59_RS02790

3. D-Mannitol:NAD+ 2-oxidoreductase, EC 1.1.1.11, 1.1.1.124, 1.1.1.138
   NAD + D-Mannitol <=> NADH + H+ + D-Fructose  (cytosol)
   Genes: HIMB59_RS02785

Genes: HIMB59_RS04325, HIMB59_RS02790, HIMB59_RS02785